A KEGG organism pathway
Organism: Nocardioides seonyuensis (Prokaryotes > Bacteria > Actinomycetota > Nocardioides)
Genes are placed on KEGG's reference pathway by orthology. The organism may not use every step.
Only part of this genome's gene assignments is listed here.

[Reaction sequence 1]
1. UMP <=> UDP. ATP + UMP <=> ADP + UDP (R00158, EC 2.7.4.22). Catalysed by uridylate kinase: EXE58_00830.
2. UDP <=> UTP. ATP + UDP <=> ADP + UTP (R00156, EC 2.7.4.6). Catalysed by nucleoside-diphosphate kinase: EXE58_01705.
3. UTP => CTP. ATP + UTP + Ammonia <=> ADP + Orthophosphate + CTP (R00571, EC 6.3.4.2). Catalysed by CTP synthase: EXE58_17280. Alternatively: ATP + UTP + L-Glutamine + H2O <=> ADP + Orthophosphate + CTP + L-Glutamate (R00573, EC 6.3.4.2). Catalysed by CTP synthase: EXE58_17280.
4. CTP <=> CDP. ATP + CDP <=> ADP + CTP (R00570, EC 2.7.4.6). Catalysed by nucleoside-diphosphate kinase: EXE58_01705.

[Reaction sequence 2]
1. L-Glutamine => Carbamoyl phosphate. 2 ATP + L-Glutamine + HCO3- + H2O <=> 2 ADP + Orthophosphate + L-Glutamate + Carbamoyl phosphate (R00575, EC 6.3.5.5). Catalysed by carbamoyl-phosphate synthase large subunit: carB (EXE58_16960); carbamoyl-phosphate synthase small subunit: carA (EXE58_16955).
2. Carbamoyl phosphate => N-Carbamoyl-L-aspartate. Carbamoyl phosphate + L-Aspartate <=> Orthophosphate + N-Carbamoyl-L-aspartate (R01397, EC 2.1.3.2). Catalysed by aspartate carbamoyltransferase catalytic subunit: EXE58_16925.
3. N-Carbamoyl-L-aspartate <=> (S)-Dihydroorotate. (S)-Dihydroorotate + H2O <=> N-Carbamoyl-L-aspartate (R01993, EC 3.5.2.3). Catalysed by dihydroorotase: EXE58_16930.
4. (S)-Dihydroorotate <=> Orotate. (S)-Dihydroorotate + Quinone <=> Orotate + Hydroquinone (R01868, EC 1.3.5.2). Catalysed by dihydroorotate dehydrogenase: EXE58_16965. Alternatively: (S)-Dihydroorotate + NAD+ <=> Orotate + H+ + NADH (R01869, EC 1.3.1.14). Catalysed by dihydroorotate dehydrogenase electron transfer subunit: EXE58_16970; dihydroorotate dehydrogenase (NAD+) catalytic subunit: EXE58_16975.
5. Orotate + 5-Phospho-alpha-D-ribose 1-diphosphate <=> Orotidine 5'-phosphate. Orotidine 5'-phosphate + Diphosphate <=> Orotate + 5-Phospho-alpha-D-ribose 1-diphosphate (R01870, EC 2.4.2.10). Catalysed by orotate phosphoribosyltransferase: pyrE (EXE58_09950).
6. Orotidine 5'-phosphate => UMP. Orotidine 5'-phosphate <=> UMP + CO2 (R00965, EC 4.1.1.23). Catalysed by orotidine-5'-phosphate decarboxylase: pyrF (EXE58_16980).

[Reaction sequence 3]
1. UDP => dUDP. dUDP + Thioredoxin disulfide + H2O <=> Thioredoxin + UDP (R02018, EC 1.17.4.1). Catalysed by ribonucleoside-diphosphate reductase alpha chain: EXE58_11745.
2. dUDP <=> dUTP. ATP + dUDP <=> ADP + dUTP (R02331, EC 2.7.4.6). Catalysed by nucleoside-diphosphate kinase: EXE58_01705.
3. dUTP => dUMP. dUTP + H2O <=> dUMP + Diphosphate (R02100, EC 3.6.1.23). Catalysed by dUTP diphosphatase: EXE58_16680.
4. dUMP => dTMP. dUMP + 5,10-Methylenetetrahydrofolate <=> Dihydrofolate + dTMP (R02101, EC 2.1.1.45). Catalysed by thymidylate synthase: EXE58_15970.
5. dTMP => dTDP. ATP + dTMP <=> ADP + dTDP (R02094, EC 2.7.4.9). Catalysed by dTMP kinase: tmk (EXE58_06160).
6. dTDP <=> dTTP. ATP + dTDP <=> ADP + dTTP (R02093, EC 2.7.4.6). Catalysed by nucleoside-diphosphate kinase: EXE58_01705.

[Reaction sequence 4 (genes listed for only part of it)]
1. Uracil <=> 5,6-Dihydrouracil. Reaction R00978 or R00977.
2. 5,6-Dihydrouracil <=> 3-Ureidopropionate. 5,6-Dihydrouracil + H2O <=> 3-Ureidopropionate (R02269, EC 3.5.2.2). Catalysed by dihydropyrimidinase: hydA (EXE58_07320).
3. 3-Ureidopropionate => beta-Alanine. 3-Ureidopropionate + H2O <=> beta-Alanine + CO2 + Ammonia (R00905, EC 3.5.1.6). Catalysed by beta-ureidopropionase: EXE58_07325; beta-ureidopropionase / N-carbamoyl-L-amino-acid hydrolase: EXE58_09770.
4. New starting compound: Thymine <=> (R)-5,6-Dihydrothymine. Reaction R01415 or R11026.
5. (R)-5,6-Dihydrothymine <=> (R)-3-Ureidoisobutyrate. (R)-5,6-Dihydrothymine + H2O <=> (R)-3-Ureidoisobutyrate (R03055, EC 3.5.2.2). Catalysed by dihydropyrimidinase: hydA.
6. (R)-3-Ureidoisobutyrate => (R)-3-Amino-2-methylpropanoate. (R)-3-Ureidoisobutyrate + H2O <=> (R)-3-Amino-2-methylpropanoate + CO2 + Ammonia (R04666, EC 3.5.1.6). Catalysed by beta-ureidopropionase: EXE58_07325; beta-ureidopropionase / N-carbamoyl-L-amino-acid hydrolase: EXE58_09770.

[Reaction sequence 5]
1. ADP => dADP. dADP + Thioredoxin disulfide + H2O <=> Thioredoxin + ADP (R02017, EC 1.17.4.1). Catalysed by ribonucleoside-diphosphate reductase alpha chain: EXE58_11745.
2. dADP => dATP. ATP + dADP <=> ADP + dATP (R01137, EC 2.7.4.6). Catalysed by nucleoside-diphosphate kinase: EXE58_01705.
3. New starting compound: GDP => dGDP. dGDP + Thioredoxin disulfide + H2O <=> GDP + Thioredoxin (R02019, EC 1.17.4.1). Catalysed by ribonucleoside-diphosphate reductase alpha chain: EXE58_11745.
4. dGDP => dGTP. ATP + dGDP <=> ADP + dGTP (R01857, EC 2.7.4.6). Catalysed by nucleoside-diphosphate kinase: EXE58_01705.
5. New starting compound: CDP => dCDP. dCDP + Thioredoxin disulfide + H2O <=> Thioredoxin + CDP (R02024, EC 1.17.4.1). Catalysed by ribonucleoside-diphosphate reductase alpha chain: EXE58_11745.
6. dCDP <=> dCTP. ATP + dCDP <=> ADP + dCTP (R02326, EC 2.7.4.6). Catalysed by nucleoside-diphosphate kinase: EXE58_01705.
7. New starting compound: UDP => dUDP. Reaction R02018 (EXE58_11745), as in step 1 of reaction sequence 3.
8. dUDP <=> dUTP. Reaction R02331 (EXE58_01705), as in step 2 of reaction sequence 3.

[Further reactions]
- Uracil => UMP. UMP + Diphosphate <=> Uracil + 5-Phospho-alpha-D-ribose 1-diphosphate (R00966, EC 2.4.2.9). Catalysed by uracil phosphoribosyltransferase: EXE58_07410; pyrimidine operon attenuation protein / uracil phosphoribosyltransferase: pyrR (EXE58_16920).
- UMP => Uridine. UMP + H2O <=> Uridine + Orthophosphate (R00963, EC 3.1.3.5). Catalysed by 5'-nucleotidase: EXE58_16045, EXE58_17505.
- Uridine => UMP. ATP + Uridine <=> ADP + UMP (R00964, EC 2.7.1.48). Catalysed by uridine kinase: EXE58_05360, EXE58_12705.
- Uracil <=> Pseudouridine 5'-phosphate. Uracil + D-Ribose 5-phosphate <=> Pseudouridine 5'-phosphate + H2O (R01055, EC 4.2.1.70). Catalysed by pseudouridylate synthase: EXE58_12400.
- Uridine => UMP. UTP + Uridine <=> UDP + UMP (R00967). Catalysed by uridine kinase: EXE58_05360, EXE58_12705.
- Uridine => UMP. GTP + Uridine <=> GDP + UMP (R00968, EC 2.7.1.48). Catalysed by uridine kinase: EXE58_05360, EXE58_12705.
- Uridine => UMP. ITP + Uridine <=> IDP + UMP (R00970). Catalysed by uridine kinase: EXE58_05360, EXE58_12705.
- Uridine => UMP. dGTP + Uridine <=> dGDP + UMP (R01880). Catalysed by uridine kinase: EXE58_05360, EXE58_12705.
- Uridine => UMP. dTTP + Uridine <=> dTDP + UMP (R02097). Catalysed by uridine kinase: EXE58_05360, EXE58_12705.
- Uridine => UMP. dCTP + Uridine <=> dCDP + UMP (R02327). Catalysed by uridine kinase: EXE58_05360, EXE58_12705.
- Uridine => UMP. dUTP + Uridine <=> dUDP + UMP (R02332). Catalysed by uridine kinase: EXE58_05360, EXE58_12705.
- dUMP => dUDP. ATP + dUMP <=> ADP + dUDP (R02098, EC 2.7.4.9). Catalysed by dTMP kinase: tmk.
- dUMP => Deoxyuridine. dUMP + H2O <=> Deoxyuridine + Orthophosphate (R02102, EC 3.1.3.5). Catalysed by 5'-nucleotidase: EXE58_16045, EXE58_17505.
- Deoxyuridine => dUMP. ATP + Deoxyuridine <=> ADP + dUMP (R02099, EC 2.7.1.21). Catalysed by thymidine kinase: EXE58_16615.
- Deoxyuridine <=> Uracil. Deoxyuridine + Orthophosphate <=> Uracil + 2-Deoxy-D-ribose 1-phosphate (R02484, EC 2.4.2.4). Catalysed by thymidine phosphorylase: EXE58_12685.
- dTMP => Thymidine. dTMP + H2O <=> Thymidine + Orthophosphate (R01569, EC 3.1.3.5). Catalysed by 5'-nucleotidase: EXE58_16045, EXE58_17505.
- Thymidine => dTMP. ATP + Thymidine <=> ADP + dTMP (R01567, EC 2.7.1.21). Catalysed by thymidine kinase: EXE58_16615.
- Thymidine <=> Thymine + 2-Deoxy-D-ribose 1-phosphate. Thymidine + Orthophosphate <=> Thymine + 2-Deoxy-D-ribose 1-phosphate (R01570, EC 2.4.2.4). Catalysed by thymidine phosphorylase: EXE58_12685.
- Cytidine => CMP. ATP + Cytidine <=> ADP + CMP (R00513, EC 2.7.1.48). Catalysed by uridine kinase: EXE58_05360, EXE58_12705.
- CMP => Cytidine. CMP + H2O <=> Cytidine + Orthophosphate (R00511, EC 3.1.3.5). Catalysed by 5'-nucleotidase: EXE58_16045, EXE58_17505.
- Cytidine => CMP. UTP + Cytidine <=> UDP + CMP (R00516). Catalysed by uridine kinase: EXE58_05360, EXE58_12705.
- CMP <=> CDP. ATP + CMP <=> ADP + CDP (R00512, EC 2.7.4.25). Catalysed by CMP/dCMP kinase: EXE58_17340.
- dCMP => Deoxycytidine. dCMP + H2O <=> Deoxycytidine + Orthophosphate (R01664, EC 3.1.3.5). Catalysed by 5'-nucleotidase: EXE58_16045, EXE58_17505.
- dCMP <=> dCDP. ATP + dCMP <=> ADP + dCDP (R01665, EC 2.7.4.25). Catalysed by CMP/dCMP kinase: EXE58_17340.
- 2'-Deoxy-5-hydroxymethylcytidine-5'-diphosphate => 2'-Deoxy-5-hydroxymethylcytidine-5'-triphosphate. 2'-Deoxy-5-hydroxymethylcytidine-5'-diphosphate + ATP <=> 2'-Deoxy-5-hydroxymethylcytidine-5'-triphosphate + ADP (R00139, EC 2.7.4.6). Catalysed by nucleoside-diphosphate kinase: EXE58_01705.
- Deoxycytidine => Deoxyuridine. Deoxycytidine + H2O <=> Deoxyuridine + Ammonia (R02485, EC 3.5.4.5). Catalysed by cytidine deaminase: EXE58_12680.
- dCTP => dUTP. dCTP + H2O <=> dUTP + Ammonia (R02325, EC 3.5.4.13). Catalysed by dCTP deaminase: EXE58_09635.
- Cytidine => CMP. GTP + Cytidine <=> GDP + CMP (R00517, EC 2.7.1.48). Catalysed by uridine kinase: EXE58_05360, EXE58_12705.
- Cytidine => CMP. dATP + Cytidine <=> dADP + CMP (R01548). Catalysed by uridine kinase: EXE58_05360, EXE58_12705.
- Cytidine => Uridine. Cytidine + H2O <=> Uridine + Ammonia (R01878, EC 3.5.4.5). Catalysed by cytidine deaminase: EXE58_12680.
- Cytidine => CMP. dGTP + Cytidine <=> dGDP + CMP (R02091). Catalysed by uridine kinase: EXE58_05360, EXE58_12705.
- Cytidine => CMP. dCTP + Cytidine <=> dCDP + CMP (R02371). Catalysed by uridine kinase: EXE58_05360, EXE58_12705.
- Cytidine => CMP. dUTP + Cytidine <=> dUDP + CMP (R02372). Catalysed by uridine kinase: EXE58_05360, EXE58_12705.

The pathway described above: Pyrimidine metabolism - Nocardioides seonyuensis
KEGG pathway nsn00240
Class: Metabolism > Nucleotide metabolism

[Modules complete in this genome]
- Pyrimidine ribonucleotide biosynthesis, UMP => UDP/UTP,CDP/CTP (M00052)
